1,4-dihydroxy-2-naphthoate biosynthesis in Calidithermus terrae

Class: Quinol/quinone metabolism. Proteins placed by automatic annotation (unreviewed entries).

Other members. Genes: menC (Mterra_02062, A0A399EL51)
